A KEGG organism pathway
Organism: Candidatus Nitrohelix vancouverensis (Prokaryotes > Bacteria > Nitrospinota > Nitrohelix)
Projected from a reference pathway through KEGG orthologs, so not all of it need apply to this organism.
Only part of this genome's gene assignments is listed here.

Reactions
L-Selenomethionine => Selenomethionyl-tRNA(Met). ATP + L-Selenomethionine + tRNA(Met) <=> AMP + Diphosphate + Selenomethionyl-tRNA(Met) (R04773, EC 6.1.1.10). Catalysed by methionyl-tRNA synthetase: metG (G3M78_09120).
Selenite => Hydrogen selenide. Hydrogen selenide + 3 NADP+ + 3 H2O <=> Selenite + 3 NADPH + 5 H+ (R03596, EC 1.8.1.9). Catalysed by thioredoxin reductase (NADPH): trxB (G3M78_09870).
Methylselenic acid => Methaneselenol. 2 NADPH + 2 H+ + Methylselenic acid <=> 2 NADP+ + 2 H2O + Methaneselenol (R09372, EC 1.8.1.9). Catalysed by thioredoxin reductase (NADPH): trxB.

The pathway described above: Selenocompound metabolism - Candidatus Nitrohelix vancouverensis
KEGG pathway nva00450
Class: Metabolism > Metabolism of other amino acids
